Organism: Streptococcus pyogenes M1 GAS SF370, genome GCF_000006785.2 (Bacilli); 2 of 8 orthologous groups of one pathway present.

- CysE, Serine acetyltransferase (COG1045; EC 2.3.1.30): SPY_RS08100 (WP_010922671.1, 193 aa)
- CysK, Cysteine synthase (COG0031; EC 2.5.1.47): SPY_RS06750 (WP_010922535.1, 313 aa)
Not found in this genome: CysN (COG2895), MET3 (COG2046), CysC (COG0529), CysH (COG0175), CysJ (COG0369), CysI (COG0155)

Pathway or system: Cysteine biosynthesis.
